# Cell cycle organisation > mitosis and meiosis > meiotic recombination > meiotic crossover > FIGL1-FLIP meiotic crossover regulator complex

Organism: Schrenkiella parvula
Source: MapMan bin assignment (PLAZA 5.0)

Cell cycle organisation > mitosis and meiosis > meiotic recombination > meiotic crossover > FIGL1-FLIP meiotic crossover regulator complex > ATPase component FIGL1 (1):
- Sp2g16250

Cell cycle organisation > mitosis and meiosis > meiotic recombination > meiotic crossover > FIGL1-FLIP meiotic crossover regulator complex > component FLIP (1):
- Sp1g03490

Identifier: 13.3.5.5.5
Parent bin: Cell cycle organisation > mitosis and meiosis > meiotic recombination > meiotic crossover
Child terms with annotated genes: Cell cycle organisation > mitosis and meiosis > meiotic recombination > meiotic crossover > FIGL1-FLIP meiotic crossover regulator complex > ATPase component FIGL1 (1); Cell cycle organisation > mitosis and meiosis > meiotic recombination > meiotic crossover > FIGL1-FLIP meiotic crossover regulator complex > component FLIP (1)
